One subsystem of EMBL GEMs Desulfovibrio bizertensis DSM 18034, a genome-scale metabolic model of Desulfovibrio bizertensis DSM 18034: 22 reactions and 11 genes.
The model file names no subsystems; reactions are grouped by the subsystem or pathway that their identifiers have in BiGG, VMH, KEGG or MetaCyc, so a group may be only a fragment of its pathway.

- 3-Methylbutanoic acid [extracellular space] <-> 3-Methylbutanoic acid [periplasm]. 3-methylbutanoic acid transport via diffusion (extracellular to periplasm), encoded by WP_078685716.1 or WP_078686116.1.
- Arsenate [extracellular space] <-> Arsenate [periplasm]. Arsenate transporter (extracellular to periplasm), encoded by WP_078685716.1 or WP_078686116.1.
- Dodecanoate (n-C12:0) [extracellular space] -> Dodecanoate (n-C12:0) [periplasm]. Fatty acid (dodecanoate) transport via facilitated irreversible diffusion (extracellular to periplasm), encoded by WP_078683708.1 or WP_078683873.1.
- Fe-enterobactin [extracellular space] + H+ [periplasm] -> H+ [cytosol] + Fe-enterobactin [periplasm]. Fe-enterobactin transport via ton system (extracellular), encoded by WP_078683606.1 and WP_078683921.1 and WP_078683922.1.
- Guanine [extracellular space] <-> Guanine [periplasm]. Guanine transport via diffusion (extracellular to periplasm), encoded by WP_078685716.1 or WP_078686116.1.
- Bicarbonate [extracellular space] <-> Bicarbonate [periplasm]. Bicarbonate transport via diffusion (extracellular to periplasm), no gene assigned.
- Hexadecanoate (n-C16:0) [extracellular space] -> Hexadecanoate (n-C16:0) [periplasm]. Hexadecanoate transport via facilitated irreversible diffusion (extracellular to periplasm), encoded by WP_078683708.1 or WP_078683873.1.
- Hexadecenoate (n-C16:1) [extracellular space] -> Hexadecenoate (n-C16:1) [periplasm]. Hexadecenoate transport via facilitated irreversible diffusion (extracellular to periplasm), encoded by WP_078683708.1 or WP_078683873.1.
- 4-Hydroxyphenylacetate [extracellular space] <-> 4-Hydroxyphenylacetate [periplasm]. 4-hydroxyphenylacetate transport via diffusion (extracellular to periplasm), no gene assigned.
- KDO(2)-lipid IV(A) [periplasm] -> KDO(2)-lipid IV(A) [extracellular space]. KDO(2)-lipid IV A transport via vector (periplasm to extracellular), no gene assigned.
- Nitrogen [extracellular space] <-> Nitrogen [periplasm]. Nitrogen exchange, diffusion (extra-organism to periplasm), encoded by WP_078685716.1 or WP_078686116.1.
- Octadecanoate (n-C18:0) [extracellular space] -> Octadecanoate (n-C18:0) [periplasm]. Octadecanoate transport via facilitated irreversible diffusion (extracellular to periplasm), encoded by WP_078683708.1 or WP_078683873.1.
- Octadecenoate (n-C18:1) [extracellular space] -> Octadecenoate (n-C18:1) [periplasm]. Octadecenoate (n-C18:1) transport via facilitated irreversible diffusion (extracellular to periplasm), encoded by WP_078683708.1 or WP_078683873.1.
- 1-Propanol [extracellular space] <-> 1-Propanol [periplasm]. Propanol transport via diffusion (extracellular to periplasm), encoded by WP_078685716.1 or WP_078686116.1.
- H+ [periplasm] + Salmochelin-S4-Fe-III [extracellular space] -> H+ [cytosol] + Salmochelin-S4-Fe-III [periplasm]. Salmochelin S4 Fe III transport via ton system extracellular, no gene assigned.
- Toluene [extracellular space] <-> Toluene [periplasm]. Toluene  outer membrane porin transport, encoded by WP_078685716.1 or WP_078686116.1.
- Tetradecanoate (n-C14:0) [extracellular space] -> Tetradecanoate (n-C14:0) [periplasm]. Tetradecanoate transport via facilitated irreversible diffusion (extracellular to periplasm), encoded by WP_078683708.1 or WP_078683873.1.
- Tetradecenoate (n-C14:1) [extracellular space] -> Tetradecenoate (n-C14:1) [periplasm]. Tetradecenoate transport via facilitated irreversible diffusion (extracellular to periplasm), encoded by WP_078683708.1 or WP_078683873.1.
- Novobiocin [extracellular space] <-> Novobiocin [periplasm]. Novobiocin transport via diffusion (extracellular to periplasm), spontaneous (no gene).
- H+ [periplasm] + Novobiocin [periplasm] -> H+ [cytosol] + Novobiocin [extracellular space]. Novobiocin transport via TolC system, encoded by (WP_078685180.1 and WP_078685323.1 and WP_078685324.1) or (WP_078685180.1 and WP_078685324.1 and WP_078686083.1).
- Rifampin [extracellular space] <-> Rifampin [periplasm]. Rifampin transport via diffusion (extracellular to periplasm), spontaneous (no gene).
- H+ [periplasm] + Rifampin [periplasm] -> H+ [cytosol] + Rifampin [extracellular space]. Rifampin transport via TolC system, encoded by (WP_078685180.1 and WP_078685323.1 and WP_078685324.1) or (WP_078685180.1 and WP_078685324.1 and WP_078686083.1).

Genes: WP_078685716.1, WP_078686116.1, WP_078683708.1, WP_078683873.1, WP_078683606.1, WP_078683921.1, WP_078683922.1, WP_078685180.1, WP_078685323.1, WP_078685324.1, WP_078686083.1

Subsystem: Transport, Outer Membrane